Multi-process regulation > Rop-GTPase regulatory system > ROP GTPase effector activities > GTPase effector (BDR)
Beta vulgaris, MapMan bin assignment (PLAZA 5.0)

Identifier: 27.4.5.3
Parent bin: Multi-process regulation > Rop-GTPase regulatory system > ROP GTPase effector activities

Genes assigned to this bin (4):
EL10Ac6g14929, EL10Ac4g08381, EL10Ac2g04758, EL10As7g23818
